One subsystem of Gut microbiome atlas model msp_0462, a genome-scale metabolic model of unclassified Ruminococcaceae (metagenomic species pangenome msp_0462): 3 reactions.
The model file names no subsystems; reactions are grouped by the subsystem or pathway that their identifiers have in BiGG, VMH, KEGG or MetaCyc, so a group may be only a fragment of its pathway.

1. beta-D-Galactosyl-1,4-beta-D-glucosylceramide galactohydrolase, EC 3.2.1.23
   H2O + LacCer -> beta D-Galactose + Glucocerebroside  (cytosol)

2. beta-D-Galactosyl-1,4-beta-D-glucosylceramide galactohydrolase, EC 3.2.1.23
   H2O + LacCer -> Galactose + Glucocerebroside  (cytosol)

3. Digalactosylceramide galactohydrolase, EC 3.2.1.22
   H2O + Digalactosylceramide -> Galactose + Cerebroside  (cytosol)

Subsystem: Sphingolipid metabolism